Transport, extracellular in Bacillus halotolerans RRC 101 (part 1 of 2)
Subsystem of AGORA2 Bacillus halotolerans RRC 101, a genome-scale metabolic model of Bacillus halotolerans RRC 101, version 2.01. It holds 200 reactions and 212 genes.

- 1,2-Diacyl-sn-glycerol (dioctadecanoyl, n-C18:0) [extracellular space] => 1,2-Diacyl-sn-glycerol (dioctadecanoyl, n-C18:0) [cytosol]. 1,2 diacylglycerol transport (extracellular to cytoplasm, n-C18:0), no gene assigned.
- (S)-propane-1,2-diol [extracellular space] <=> (S)-propane-1,2-diol [cytosol]. S-Propane-1,2-diol facilitated transport, no gene assigned.
- meso-2,6-Diaminoheptanedioate [extracellular space] + H+ [extracellular space] <=> meso-2,6-Diaminoheptanedioate [cytosol] + H+ [cytosol]. meso-2,6-Diaminoheptanedioate transport via proton symport, reversible, no gene assigned.
- 5-Aminosalicylic Acid (Mesalamine) [extracellular space] <=> 5-Aminosalicylic Acid (Mesalamine) [cytosol]. 5-aminosalicylic acid permease, no gene assigned.
- 4-Aminobutanoate [extracellular space] + H+ [extracellular space] <=> 4-Aminobutanoate [cytosol] + H+ [cytosol]. Transport of 4-Aminobutyrate  via Proton Symport, Reversible, encoded by L236_RS0102465.
- N-Acetyl-5-Aminosalicylic Acid [cytosol] <=> N-Acetyl-5-Aminosalicylic Acid [extracellular space]. N-Acetyl-5-Aminosalicylic Acid permease, no gene assigned.
- N-acetyl-D-glucosamine [extracellular space] + Phosphoenolpyruvate [cytosol] => N-acetyl-D-glucosamine 6-phosphate(2-) [cytosol] + Pyruvate [cytosol]. N-Acetyl-D-glucosamine transport via PEP:Pyr PTS (EC 2.7.1.69), encoded by (L236_RS0100360 or L236_RS0103295) and L236_RS0106930 and L236_RS0113350 and (L236_RS0100360 or L236_RS0103295).
- N-Acetylisoniazid [cytosol] <=> N-Acetylisoniazid [extracellular space]. N-Acetylisoniazid permease, no gene assigned.
- (R)-Acetoin [extracellular space] <=> (R)-Acetoin [cytosol]. R acetoin diffusion, no gene assigned.
- Acetate [extracellular space] <=> Acetate [cytosol]. acetate transporter, no gene assigned.
- Adenosylcobalamin [extracellular space] + ATP [cytosol] + H2O [cytosol] => Adenosylcobalamin [cytosol] + ADP [cytosol] + H+ [cytosol] + phosphate [cytosol]. Adenosylcobalamin transport via ABC system, encoded by L236_RS0116655 and L236_RS0116665 and L236_RS0116660.
- 2-Oxoglutarate [extracellular space] + H+ [extracellular space] <=> 2-Oxoglutarate [cytosol] + H+ [cytosol]. 2-oxoglutarate reversible transport via symport, encoded by L236_RS0103175 or (WP_024121649.1 or WP_024122332.1 or L236_RS0109665 or L236_RS0113775).
- L-alanyl-L-aspartate [extracellular space] + ATP [cytosol] + H2O [cytosol] => ADP [cytosol] + L-alanyl-L-aspartate [cytosol] + H+ [cytosol] + phosphate [cytosol]. L-alanyl-L-aspartate transport via ABC system, encoded by (L236_RS0105325 or L236_RS0105375 or L236_RS0106435) or (L236_RS0106405 or L236_RS0105340 or L236_RS0105365) or (L236_RS0106410 or L236_RS0105320 or L236_RS0105370) or L236_RS0106415 or (L236_RS0104905 or L236_RS0105330 or L236_RS0105355).
- L-alanyl-L-glutamine [extracellular space] + ATP [cytosol] + H2O [cytosol] => ADP [cytosol] + L-alanyl-L-glutamine [cytosol] + H+ [cytosol] + phosphate [cytosol]. L-alanyl-L-glutamine transport via ABC system, encoded by (L236_RS0106435 or L236_RS0105375 or L236_RS0105325) or (L236_RS0105365 or L236_RS0105340 or L236_RS0106405) or (L236_RS0106410 or L236_RS0105320 or L236_RS0105370) or L236_RS0106415 or (L236_RS0104905 or L236_RS0105330 or L236_RS0105355).
- L-alanyl-L-glutamate [extracellular space] + ATP [cytosol] + H2O [cytosol] => ADP [cytosol] + L-alanyl-L-glutamate [cytosol] + H+ [cytosol] + phosphate [cytosol]. L-alanyl-L-glutamate transport via ABC system, encoded by (L236_RS0105325 or L236_RS0105375 or L236_RS0106435) or (L236_RS0105365 or L236_RS0105340 or L236_RS0106405) or (L236_RS0106410 or L236_RS0105320 or L236_RS0105370) or L236_RS0106415 or (L236_RS0105330 or L236_RS0105355 or L236_RS0104905).
- L-alanylglycine [extracellular space] + ATP [cytosol] + H2O [cytosol] => ADP [cytosol] + L-alanylglycine [cytosol] + H+ [cytosol] + phosphate [cytosol]. L-alanylglycine transport via ABC system, encoded by (L236_RS0106435 or L236_RS0105375 or L236_RS0105325) or (L236_RS0106405 or L236_RS0105340 or L236_RS0105365) or (L236_RS0106410 or L236_RS0105320 or L236_RS0105370) or L236_RS0106415 or (L236_RS0104905 or L236_RS0105330 or L236_RS0105355).
- L-alanyl-L-histidine [extracellular space] + ATP [cytosol] + H2O [cytosol] => ADP [cytosol] + L-alanyl-L-histidine [cytosol] + H+ [cytosol] + phosphate [cytosol]. L-alanyl-L-histidine transport via ABC system, encoded by (L236_RS0106435 or L236_RS0105375 or L236_RS0105325) or (L236_RS0105340 or L236_RS0106405 or L236_RS0105365) or (L236_RS0105320 or L236_RS0105370 or L236_RS0106410) or L236_RS0106415 or (L236_RS0104905 or L236_RS0105355 or L236_RS0105330).
- L-alanyl-L-leucine [extracellular space] + ATP [cytosol] + H2O [cytosol] => ADP [cytosol] + L-alanyl-L-leucine [cytosol] + H+ [cytosol] + phosphate [cytosol]. L-alanyl-L-leucine transport via ABC system, encoded by (L236_RS0105325 or L236_RS0105375 or L236_RS0106435) or (L236_RS0105340 or L236_RS0106405 or L236_RS0105365) or (L236_RS0105320 or L236_RS0105370 or L236_RS0106410) or L236_RS0106415 or (L236_RS0104905 or L236_RS0105330 or L236_RS0105355).
- L-alanyl-L-threonine [extracellular space] + ATP [cytosol] + H2O [cytosol] => ADP [cytosol] + L-alanyl-L-threonine [cytosol] + H+ [cytosol] + phosphate [cytosol]. L-alanyl-L-threonine transport via ABC system, encoded by (L236_RS0105325 or L236_RS0105375 or L236_RS0106435) or (L236_RS0105365 or L236_RS0106405 or L236_RS0105340) or (L236_RS0105370 or L236_RS0105320 or L236_RS0106410) or L236_RS0106415 or (L236_RS0105330 or L236_RS0105355 or L236_RS0104905).
- L-alanine [extracellular space] + Sodium [extracellular space] <=> L-alanine [cytosol] + Sodium [cytosol]. Alanine-Sodium symporter, encoded by L236_RS0113805.
- Allantoin [extracellular space] + H+ [extracellular space] <=> Allantoin [cytosol] + H+ [cytosol]. Allatoin transport in via proton symport, encoded by WP_024123123.1 or L236_RS0118435.
- Arbutin [extracellular space] + Phosphoenolpyruvate [cytosol] => Arbutin 6-phosphate [cytosol] + Pyruvate [cytosol]. arbutin transport via PEP:Pyr PTS, encoded by L236_RS0113350 and (L236_RS0120475 or L236_RS0119885 or L236_RS0119975) and L236_RS0106930 and (L236_RS0119975 or L236_RS0120475 or L236_RS0119885) and (L236_RS0119975 or L236_RS0120475 or L236_RS0119885).
- L-arabinose [extracellular space] + ATP [cytosol] + H2O [cytosol] => ADP [cytosol] + L-arabinose [cytosol] + H+ [cytosol] + phosphate [cytosol]. L-arabinose transport via ABC system (EC 3.6.3.17), encoded by (L236_RS0115125 and L236_RS0115120 and L236_RS0115130) or (L236_RS0119745 or L236_RS0116330) or (unknown gene and L236_RS0114335 and L236_RS0114330).
- L-arabinose [extracellular space] + H+ [extracellular space] <=> L-arabinose [cytosol] + H+ [cytosol]. L-arabinose transport via proton symport, encoded by L236_RS0117155.
- L-arginine [extracellular space] + H+ [extracellular space] => L-arginine [cytosol] + H+ [cytosol]. L arginine transport in via proton symport, encoded by L236_RS0119165 or L236_RS0120600.
- L-arginine [extracellular space] + Ornithine [cytosol] <=> L-arginine [cytosol] + Ornithine [extracellular space]. Y+Lat2 Utilized Transport, encoded by L236_RS0116755.
- Arsenobetaine [extracellular space] + ATP [cytosol] + H2O [cytosol] => ADP [cytosol] + Arsenobetaine [cytosol] + H+ [cytosol] + phosphate [cytosol]. arsenobetaine transport in via ABC system, encoded by L236_RS0100710 and unknown gene and L236_RS0100715.
- Arsenobetaine [extracellular space] + H+ [extracellular space] <=> Arsenobetaine [cytosol] + H+ [cytosol]. arsenobetaine transport in via proton symport, encoded by L236_RS0115025.
- L-asparagine [extracellular space] + H+ [extracellular space] <=> L-asparagine [cytosol] + H+ [cytosol]. L-asparagine reversible transport via proton symport, no gene assigned.
- arsenite [extracellular space] <=> arsenite [cytosol]. arsenite transport via diffusion, encoded by L236_RS0118195 or L236_RS0117410.
- arsenate [extracellular space] <=> arsenate [cytosol]. Arsenate transport via permease, encoded by L236_RS0118195 or L236_RS0117410.
- L-aspartate [extracellular space] + 2 H+ [extracellular space] => L-aspartate [cytosol] + 2 H+ [cytosol]. Aspartate transport via proton symport (2 H) irreversible, encoded by L236_RS0101525.
- L-aspartate [extracellular space] + H+ [extracellular space] <=> L-aspartate [cytosol] + H+ [cytosol]. L-aspartate reversible transport via proton symport, encoded by (unknown gene and L236_RS0100355) or L236_RS0104705.
- (R)-3-hydroxybutyrate [extracellular space] <=> (R)-3-hydroxybutyrate [cytosol]. Transport of (R)-3-hydroxybutanoate [extraorganism-cytosol](passive), encoded by L236_RS0119835.
- ATP [cytosol] + Biotin [extracellular space] + H2O [cytosol] => ADP [cytosol] + Biotin [cytosol] + H+ [cytosol] + phosphate [cytosol]. Biotin transport via ABC system, encoded by L236_RS0116075 or L236_RS0104785.
- ATP [cytosol] + butanesulfonate [extracellular space] + H2O [cytosol] => ADP [cytosol] + butanesulfonate [cytosol] + H+ [cytosol] + phosphate [cytosol]. butanesulfonate transport via ABC system, encoded by L236_RS0103985 and L236_RS0103975 and L236_RS0103980.
- Benzamide [extracellular space] + H+ [extracellular space] <=> Benzamide [cytosol] + H+ [cytosol]. Benzamide transport via proton symport, no gene assigned.
- benzoate [cytosol] => benzoate [extracellular space]. beta-glucuronidase reaction product export Benzoate, no gene assigned.
- calcium(2+) [extracellular space] + H+ [cytosol] => calcium(2+) [cytosol] + H+ [extracellular space]. Calcium transport via proton antiport, irreversible, encoded by WP_024120588.1 or L236_RS0103385.
- ATP [cytosol] + Cob(I)alamin [extracellular space] + H2O [cytosol] => ADP [cytosol] + Cob(I)alamin [cytosol] + H+ [cytosol] + phosphate [cytosol]. Cob(1)alamin transport via ABC system (EC 3.6.3.33), encoded by L236_RS0116665 and L236_RS0116655 and L236_RS0116660 and unknown gene.
- ATP [cytosol] + Cob(II)alamin [extracellular space] + H2O [cytosol] => ADP [cytosol] + Cob(II)alamin [cytosol] + H+ [cytosol] + phosphate [cytosol]. Cob(II)alamin transport via ABC system, encoded by L236_RS0116660 and L236_RS0116655 and L236_RS0116665.
- ATP [cytosol] + Cadmium [cytosol] + H2O [cytosol] => ADP [cytosol] + Cadmium [extracellular space] + H+ [cytosol] + phosphate [cytosol]. cadmium transport out via ABC system (EC 3.6.3.3, 3.6.3.46), encoded by L236_RS0106890 or L236_RS0116845 or L236_RS0116850.
- Cadmium [cytosol] + H+ [extracellular space] + potassium [extracellular space] <=> Cadmium [extracellular space] + H+ [cytosol] + potassium [cytosol]. cadmium transport out via antiport, reversible, encoded by L236_RS0112945.
- potassium [extracellular space] <=> potassium [cytosol]. potassium transport via uniport reversible (facilitated diffusion), no gene assigned.
- H+ [extracellular space] + potassium [cytosol] => H+ [cytosol] + potassium [extracellular space]. potassium proton antiporter irreversible, encoded by L236_RS0106700 or L236_RS0112940 or (L236_RS0115570 or L236_RS0107275).
- H+ [extracellular space] + potassium [extracellular space] + Zinc [cytosol] <=> H+ [cytosol] + potassium [cytosol] + Zinc [extracellular space]. Zinc transport out via antiport, encoded by L236_RS0112945.
- ATP [cytosol] + H2O [cytosol] + Zinc [extracellular space] => ADP [cytosol] + H+ [cytosol] + phosphate [cytosol] + Zinc [cytosol]. zinc transport via ABC system (EC 3.6.3.5), encoded by L236_RS0100625 and unknown gene and L236_RS0100635.
- cellobiose [extracellular space] + Phosphoenolpyruvate [cytosol] => 6-Phospho-beta-D-glucosyl-(1,4)-D-glucose [cytosol] + Pyruvate [cytosol]. cellobiose transport via PEPPyr PTS, encoded by ((L236_RS0102245 or L236_RS0119510 or L236_RS0119625) and (L236_RS0119620 or L236_RS0102240)) or (L236_RS0102235 or L236_RS0119630).
- ATP [cytosol] + L-cysteinylglycine [extracellular space] + H2O [cytosol] => ADP [cytosol] + L-cysteinylglycine [cytosol] + H+ [cytosol] + phosphate [cytosol]. L-cysteinylglycine transport via ABC system, encoded by (L236_RS0105375 or L236_RS0105325 or L236_RS0106435) or (L236_RS0105365 or L236_RS0105340 or L236_RS0106405) or (L236_RS0106410 or L236_RS0105370 or L236_RS0105320) or L236_RS0106415 or (L236_RS0104905 or L236_RS0105330 or L236_RS0105355).
- ATP [cytosol] + Choline [extracellular space] + H2O [cytosol] => ADP [cytosol] + Choline [cytosol] + H+ [cytosol] + phosphate [cytosol]. choline transport via ABC system, encoded by ((L236_RS0116985 or L236_RS0117035) and (L236_RS0116975 or L236_RS0117025) and L236_RS0117040 and (L236_RS0117030 or L236_RS0116980)) or L236_RS0116990.
- ATP [cytosol] + Choline sulfate [extracellular space] + H2O [cytosol] => ADP [cytosol] + Choline sulfate [cytosol] + H+ [cytosol] + phosphate [cytosol]. Choline ABC transport, encoded by ((L236_RS0116975 or L236_RS0117025) and L236_RS0117040 and (L236_RS0117030 or L236_RS0116980) and (L236_RS0117035 or L236_RS0116985)) or L236_RS0116990.
- Citrate [extracellular space] + H+ [extracellular space] => Citrate [cytosol] + H+ [cytosol]. citrate transport in via proton symport, encoded by WP_024120563.1 or WP_024123378.1.
- CO2 [extracellular space] <=> CO2 [cytosol]. CO2 Transporter via Diffusion, no gene assigned.
- Co2+ [cytosol] <=> Co2+ [extracellular space]. cobalt transport in/out via permease (no H+), encoded by L236_RS0103420 or L236_RS0112005 or WP_024120593.1.
- ATP [cytosol] + L-Carnitine [extracellular space] + H2O [cytosol] => ADP [cytosol] + L-Carnitine [cytosol] + H+ [cytosol] + phosphate [cytosol]. L-carnitine transport via ABC system, encoded by L236_RS0117040 and (L236_RS0117030 or L236_RS0116980) and (L236_RS0117025 or L236_RS0116975) and (L236_RS0116985 or L236_RS0117035).
- chromate [cytosol] + H+ [extracellular space] <=> chromate [extracellular space] + H+ [cytosol]. chromate transport out via proton antiport, encoded by L236_RS0118265 or L236_RS0118270.
- cytosine [extracellular space] + H+ [extracellular space] => cytosine [cytosol] + H+ [cytosol]. cytosine transport in via proton symport, encoded by (L236_RS0119690 or WP_024123348.1) and unknown gene.
- ATP [cytosol] + crotonobetaine [extracellular space] + H2O [cytosol] => ADP [cytosol] + crotonobetaine [cytosol] + H+ [cytosol] + phosphate [cytosol]. Crotono-betaine ABC transport, encoded by unknown gene and L236_RS0100715 and L236_RS0100710.
- D-alanine [extracellular space] + H+ [extracellular space] <=> D-alanine [cytosol] + H+ [cytosol]. D-Alanine Transport via Proton Symport, encoded by (L236_RS0117180 or L236_RS0113405 or L236_RS0102095) or ((L236_RS0117180 or L236_RS0102095 or L236_RS0113405) and unknown gene).
- 2-Dehydro-3-deoxy-D-gluconate [extracellular space] + H+ [extracellular space] <=> 2-Dehydro-3-deoxy-D-gluconate [cytosol] + H+ [cytosol]. 2-dehydro-3-deoxy-D-gluconate transport via proton symport, reversible, encoded by L236_RS0110585.
- ATP [cytosol] + Dextrin [extracellular space] + H2O [cytosol] => ADP [cytosol] + Dextrin [cytosol] + H+ [cytosol] + phosphate [cytosol]. Dextrin uptake via ABC transporter, no gene assigned.
- ATP [cytosol] + Gemcitabine [extracellular space] + H2O [cytosol] => ADP [cytosol] + Gemcitabine [cytosol] + H+ [cytosol] + phosphate [cytosol]. Gemcitabine (2,2-difluorodeoxycytidine) Purine nucleoside ABC transporter, no gene assigned.
- 2,2-Difluorodeoxyuridine [cytosol] => 2,2-Difluorodeoxyuridine [extracellular space]. 2,2-Difluorodeoxyuridine export, no gene assigned.
- ATP [cytosol] + 2-deoxy-D-ribose [extracellular space] + H2O [cytosol] => ADP [cytosol] + 2-deoxy-D-ribose [cytosol] + H+ [cytosol] + phosphate [cytosol]. Deoxyribose transport via ABC system, encoded by L236_RS0118150 and L236_RS0118160 and L236_RS0118155 and L236_RS0118145.
- H+ [extracellular space] + D-serine [extracellular space] <=> H+ [cytosol] + D-serine [cytosol]. d_Serine transport via proton symport, encoded by L236_RS0113405 or L236_RS0102095 or L236_RS0117180.
- ATP [cytosol] + ethanesulfonate [extracellular space] + H2O [cytosol] => ADP [cytosol] + ethanesulfonate [cytosol] + H+ [cytosol] + phosphate [cytosol]. ethanesulfonate transport via ABC system, encoded by L236_RS0103985 and L236_RS0103980 and L236_RS0103975.
- ATP [cytosol] + Fe3+ [extracellular space] + H2O [cytosol] => ADP [cytosol] + Fe3+ [cytosol] + H+ [cytosol] + phosphate [cytosol]. iron (III) transport via ABC system (EC 3.6.3.30), no gene assigned.
- Fe3+ [extracellular space] => Fe3+ [cytosol]. iron III transport, encoded by L236_RS0119445 and L236_RS0119440.
- ATP [cytosol] + Ferrichrome [extracellular space] + H2O [cytosol] => ADP [cytosol] + Ferrichrome [cytosol] + H+ [cytosol] + phosphate [cytosol]. Ferrichrome transport via ABC module, encoded by (L236_RS0116735 and unknown genes or (L236_RS0103145 and L236_RS0103135) or (L236_RS0103150 or L236_RS0104765).
- ATP [cytosol] + 2 Citrate [extracellular space] + Fe3+ [extracellular space] + H2O [cytosol] => ADP [cytosol] + 2 Citrate [cytosol] + Fe3+ [cytosol] + H+ [cytosol] + phosphate [cytosol]. iron (III) dicitrate transport via ABC system, encoded by L236_RS0116540.
- Formate [extracellular space] + H+ [extracellular space] <=> Formate [cytosol] + H+ [cytosol]. formate transport in via proton symport, encoded by L236_RS0113480.
- D-Fructose [extracellular space] + Phosphoenolpyruvate [cytosol] => D-Fructose 1-phosphate [cytosol] + Pyruvate [cytosol]. D-fructose transport via PEP:Pyr PTS, encoded by (L236_RS0113390 or L236_RS0107220) and L236_RS0106930 and L236_RS0107220 and L236_RS0113350 and (L236_RS0107220 or L236_RS0113380).
- 2 L-fucose [extracellular space] + H+ [extracellular space] <=> 2 L-fucose [cytosol] + H+ [cytosol]. L-fucose transport via proton symport (2 per proton), no gene assigned.
- D-Galactarate [extracellular space] + H+ [extracellular space] <=> D-Galactarate [cytosol] + H+ [cytosol]. galactarate transport in via proton symport, encoded by L236_RS0100430.
- galactitol [extracellular space] + Phosphoenolpyruvate [cytosol] => Galactitol 1-phosphate [cytosol] + Pyruvate [cytosol]. Galactitol transport via PEP:Pyr PTS, encoded by L236_RS0106930 and unknown genes and L236_RS0113350.
- D-Galacturonate [cytosol] + H+ [cytosol] <=> D-Galacturonate [extracellular space] + H+ [extracellular space]. galacturonate transport in via proton symport, encoded by L236_RS0106070 or WP_024121040.1.
- D-Galactose [extracellular space] <=> D-Galactose [cytosol]. Galactose Transport (Uniport), no gene assigned.
- D-Galactose [extracellular space] + 2 H+ [extracellular space] => D-Galactose [cytosol] + 2 H+ [cytosol]. D-Galactose Transport via Proton Symport, encoded by L236_RS0117155.
- D-Glucosamine [extracellular space] + Phosphoenolpyruvate [cytosol] => D-Glucosamine 6-phosphate [cytosol] + Pyruvate [cytosol]. D-glucosamine transport via PEP:Pyr PTS, encoded by L236_RS0113350 and L236_RS0106930.
- ATP [cytosol] + gamma-butyrobetaine [extracellular space] + H2O [cytosol] => ADP [cytosol] + gamma-butyrobetaine [cytosol] + H+ [cytosol] + phosphate [cytosol]. gbbtn[c] ABC transport, encoded by L236_RS0100710 and L236_RS0100715 and unknown gene.
- glycolaldehyde [extracellular space] <=> glycolaldehyde [cytosol]. Glycoaldehydye reversible transport, no gene assigned.
- D-gluconate [extracellular space] + H+ [extracellular space] <=> D-gluconate [cytosol] + H+ [cytosol]. D-gluconate transport via proton symport, reversible, encoded by L236_RS0120450 or L236_RS0110180.
- D-glucarate(2-) [extracellular space] + H+ [extracellular space] <=> D-glucarate(2-) [cytosol] + H+ [cytosol]. glucarate transport in via proton symport, encoded by L236_RS0100430.
- D-glucuronate [extracellular space] + H+ [extracellular space] <=> D-glucuronate [cytosol] + H+ [cytosol]. glucuronate transport in via proton symport, encoded by L236_RS0106070 or WP_024121040.1.
- ATP [cytosol] + D-glucose [extracellular space] + H2O [cytosol] => ADP [cytosol] + D-glucose [cytosol] + H+ [cytosol] + phosphate [cytosol]. D-glucose transport via ABC system (EC 3.6.3.17), encoded by (L236_RS0115130 and L236_RS0115125 and L236_RS0115120) or (L236_RS0119745 or L236_RS0116330).
- D-glucose [extracellular space] + Phosphoenolpyruvate [cytosol] => D-Glucose 6-phosphate [cytosol] + Pyruvate [cytosol]. D-glucose transport via PEP:Pyr PTS, encoded by (L236_RS0106920 and (L236_RS0106920 or L236_RS0110655) and L236_RS0106920) or (L236_RS0106920 and L236_RS0113350 and (L236_RS0106920 or L236_RS0110655) and L236_RS0106920 and L236_RS0106930) or (L236_RS0103550 and L236_RS0103550).
- D-glucose [extracellular space] + H+ [extracellular space] => D-glucose [cytosol] + H+ [cytosol]. D-glucose transport in via proton symport, encoded by L236_RS0104870.
- ATP [cytosol] + L-glutamine [extracellular space] + H2O [cytosol] => ADP [cytosol] + L-glutamine [cytosol] + H+ [cytosol] + phosphate [cytosol]. L-glutamine transport via ABC system (EC 3.6.3.21), encoded by (L236_RS0113610 or L236_RS0113605) and L236_RS0113600 and L236_RS0113595.
- L-glutamine [extracellular space] + Sodium [extracellular space] => L-glutamine [cytosol] + Sodium [cytosol]. Transport of L-Glutamine  via Sodium Symport, Reversible, encoded by L236_RS0100395.
- L-glutamate [extracellular space] + H+ [extracellular space] <=> L-glutamate [cytosol] + H+ [cytosol]. L-glutamate transport via proton symport, reversible, encoded by (L236_RS0101535 or L236_RS0100355) or L236_RS0104705.
- ATP [cytosol] + Glycyl-L-asparagine [extracellular space] + H2O [cytosol] => ADP [cytosol] + Glycyl-L-asparagine [cytosol] + H+ [cytosol] + phosphate [cytosol]. Glycyl-L-asparagine transport via ABC system, encoded by (L236_RS0105325 or L236_RS0105375 or L236_RS0106435) or (L236_RS0105365 or L236_RS0105340 or L236_RS0106405) or (L236_RS0105320 or L236_RS0105370 or L236_RS0106410) or L236_RS0106415 or (L236_RS0105330 or L236_RS0105355 or L236_RS0104905).
- ATP [cytosol] + Glycyl-L-aspartate [extracellular space] + H2O [cytosol] => ADP [cytosol] + Glycyl-L-aspartate [cytosol] + H+ [cytosol] + phosphate [cytosol]. Glycyl-L-aspartate transport via ABC system, encoded by (L236_RS0106435 or L236_RS0105325 or L236_RS0105375) or (L236_RS0105365 or L236_RS0105340 or L236_RS0106405) or (L236_RS0105370 or L236_RS0105320 or L236_RS0106410) or L236_RS0106415 or (L236_RS0105330 or L236_RS0105355 or L236_RS0104905).
- ATP [cytosol] + glycine betaine [extracellular space] + H2O [cytosol] => ADP [cytosol] + glycine betaine [cytosol] + H+ [cytosol] + phosphate [cytosol]. Glycine betaine transport via ABC system, encoded by (L236_RS0100715 and unknown gene and L236_RS0100710) or L236_RS0100710.
- glycine betaine [extracellular space] + H+ [extracellular space] <=> glycine betaine [cytosol] + H+ [cytosol]. Glycine betaine transport via proton symport, reversible, encoded by L236_RS0115025.
- Glycerol 3-phosphate [extracellular space] + H+ [extracellular space] => Glycerol 3-phosphate [cytosol] + H+ [cytosol]. glycerol-3-phosphate transport in via proton symport irreversible, encoded by WP_024120054.1 or L236_RS0100260.
- ATP [cytosol] + Gly-Cys [extracellular space] + H2O [cytosol] => ADP [cytosol] + Gly-Cys [cytosol] + H+ [cytosol] + phosphate [cytosol]. Gly-Cys ABC transporter, encoded by (L236_RS0105325 or L236_RS0105375 or L236_RS0106435) or (L236_RS0105340 or L236_RS0106405 or L236_RS0105365) or (L236_RS0106410 or L236_RS0105370 or L236_RS0105320) or L236_RS0106415 or (L236_RS0105355 or L236_RS0105330 or L236_RS0104905).
- Glycerol [cytosol] <=> Glycerol [extracellular space]. Glycerol Transport via Channel, encoded by L236_RS0104210.
- ATP [cytosol] + Glycyl-L-glutamine [extracellular space] + H2O [cytosol] => ADP [cytosol] + Glycyl-L-glutamine [cytosol] + H+ [cytosol] + phosphate [cytosol]. Glycyl-L-glutamine transport via ABC system, encoded by (L236_RS0105325 or L236_RS0105375 or L236_RS0106435) or (L236_RS0105365 or L236_RS0105340 or L236_RS0106405) or (L236_RS0105320 or L236_RS0105370 or L236_RS0106410) or L236_RS0106415 or (L236_RS0104905 or L236_RS0105330 or L236_RS0105355).